AMP biosynthesis via salvage pathway in Salarias fasciatus

Class: Purine metabolism. Proteins placed by automatic annotation (unreviewed entries).

Sub-pathway: AMP from adenine
Step 1 of 1: adenine phosphoribosyltransferase (EC 2.4.2.7). Genes: aprt (A0A672H4F9)
  AMP + diphosphate = 5-phospho-alpha-D-ribose 1-diphosphate + adenine [RHEA:16609]

Sub-pathway: AMP from adenosine
Step 1 of 1: adenosine kinase (EC 2.7.1.20). Genes: adkb (A0A672G1W2), adka (A0A672JIG7)
  adenosine + ATP = AMP + ADP + H(+) [RHEA:20824]
